Tryptophan metabolism in Flavobacterium anhuiense
Subsystem of KBase model GCF_001705175.1, a genome-scale metabolic model of Flavobacterium anhuiense. It holds 7 reactions and 6 genes.
The model file names no subsystems; reactions are grouped by the subsystem or pathway that their identifiers have in BiGG, VMH, KEGG or MetaCyc, so a group may be only a fragment of its pathway.

1. L-Kynurenine,NADPH:oxygen oxidoreductase (3-hydroxylating), EC 1.14.13.9
   NADPH + O2 + H+ + L-Kynurenine => H2O + NADP + 3-Hydroxy-L-kynurenine  (cytosol)
   Genes: BB050_RS10015
   KEGG R01960

2. L-Tryptophan decarboxy-lyase, EC 4.1.1.105, 4.1.1.28
   L-Tryptophan + H+ => CO2 + Tryptamine  (cytosol)
   Genes: BB050_RS05410
   KEGG R00685

3. 3-Hydroxyanthranilate:oxygen 3,4-oxidoreductase (decyclizing), EC 1.13.11.6
   O2 + 3-Hydroxyanthranilate => H+ + 2-Amino-3-carboxymuconate semialdehyde  (cytosol)
   Genes: BB050_RS06900
   KEGG R02665

4. rxn02989
   2-Amino-3-carboxymuconate semialdehyde => H2O + Quinolinate  (cytosol)
   Genes: BB050_RS06900
   KEGG R04293

5. 3-(indol-3-yl)pyruvate carboxy-lyase [(2-indol-3-yl)acetaldehyde-forming], EC 4.1.1.43, 4.1.1.74
   H+ + Indolepyruvate => CO2 + Indoleacetaldehyde  (cytosol)
   Genes: BB050_RS05410
   KEGG R01974

6. Indole-3-acetamide amidohydrolase, EC 3.5.1.4
   H2O + Indole-3-acetamide => NH3 + Indoleacetate  (cytosol)
   Genes: BB050_RS20960 and BB050_RS09295
   KEGG R03096

7. L-tryptophan:oxygen 2,3-oxidoreductase (decyclizing), EC 1.13.11.11, 1.13.11.52
   O2 + L-Tryptophan => N-Formylkynurenine  (cytosol)
   Genes: BB050_RS09005
   KEGG R00678

Genes: BB050_RS10015, BB050_RS05410, BB050_RS06900, BB050_RS20960, BB050_RS09295, BB050_RS09005